Atrazine degradation in Moorella mulderi DSM 14980

Class: Xenobiotic degradation. Proteins placed by automatic annotation (unreviewed entries).

Sub-pathway: biuret from cyanurate
Step 1 of 1: cyanuric acid amidohydrolase (EC 3.5.2.15). Genes: trzD (MOMUL_00810, A0A151B0N2)
  cyanurate + H2O = 1-carboxybiuret + H(+) [RHEA:70363]
